Fatty acids biosynthesis in Acidobacterium capsulatum ATCC 51196

Genome GCF_000022565.1 (Acidobacteriota); 15 of 15 orthologous groups present.

- AccA, Acetyl-CoA carboxylase alpha subunit (COG0825; EC 6.4.1.2): ACP_RS11715 (WP_041839532.1, 282 aa)
  hydrogencarbonate + acetyl-CoA + ATP = malonyl-CoA + ADP + phosphate + H(+)
- AccB, Biotin carboxyl carrier protein (COG0511): ACP_RS00650 (WP_012680535.1, 176 aa)
- AccC, Biotin carboxylase (COG0439; EC 6.3.4.14): ACP_RS16135 (WP_041839686.1, 402 aa)
  N(6)-biotinyl-L-lysyl-[protein] + hydrogencarbonate + ATP = N(6)-carboxybiotinyl-L-lysyl-[protein] + ADP + phosphate + H(+)
- AccD, Acetyl-CoA carboxylase beta subunit (COG0777; EC 6.4.1.2): ACP_RS10785 (WP_015897358.1, 280 aa)
  hydrogencarbonate + acetyl-CoA + ATP = malonyl-CoA + ADP + phosphate + H(+)
- FabD, Malonyl CoA-acyl carrier protein transacylase (COG0331; EC 2.3.1.39): ACP_RS09190 (WP_015897034.1, 315 aa)
  holo-[ACP] + malonyl-CoA = malonyl-[ACP] + CoA
- FabH, 3-oxoacyl-[acyl-carrier-protein] synthase III (COG0332; EC 2.3.1.41;EC 2.3.1.180): ACP_RS14480 (WP_041839619.1, 338 aa)
  a fatty acyl-[ACP] + malonyl-[ACP] + H(+) = a 3-oxoacyl-[ACP] + holo-[ACP] + CO2; malonyl-[ACP] + acetyl-CoA + H(+) = 3-oxobutanoyl-[ACP] + CO2 + CoA
- FabG, 3-oxoacyl-[acyl-carrier-protein] reductase (COG1028; EC 1.1.1.100): ACP_RS02170 (WP_012680839.1, 240 aa), ACP_RS02700 (WP_015895745.1, 735 aa), ACP_RS03210 (WP_015895844.1, 248 aa), ACP_RS03490 (WP_015895900.1, 241 aa), ACP_RS05385 (WP_015896285.1, 258 aa), ACP_RS05505 (WP_015896310.1, 1076 aa), ACP_RS06135 (WP_015896425.1, 241 aa), ACP_RS08290 (WP_015896850.1, 244 aa), ACP_RS08590 (WP_015896912.1, 264 aa), ACP_RS11685 (WP_015897540.1, 249 aa), ACP_RS11720 (WP_015897547.1, 254 aa), ACP_RS12770 (WP_015897744.1, 257 aa), ACP_RS14345 (WP_015898063.1, 255 aa), ACP_RS15705 (WP_015898319.1, 261 aa), ACP_RS15710 (WP_015898320.1, 260 aa), ACP_RS15780 (WP_015898336.1, 248 aa), ACP_RS16235 (WP_238525591.1, 294 aa), ACP_RS17200 (WP_052294693.1, 1319 aa)
  a (3R)-hydroxyacyl-[ACP] + NADP(+) = a 3-oxoacyl-[ACP] + NADPH + H(+)
- FabA, 3-hydroxymyristoyl/3-hydroxydecanoyl-[acyl carrier protein] dehydratase (COG0764; EC 4.2.1.59): ACP_RS12555 (WP_015897702.1, 186 aa)
  a (3R)-hydroxyacyl-[ACP] = a (2E)-enoyl-[ACP] + H2O
- FabI, Enoyl-[acyl-carrier-protein] reductase (COG0623; EC 1.3.1.9): ACP_RS04830 (WP_015896172.1, 255 aa)
  a 2,3-saturated acyl-[ACP] + NAD(+) = a (2E)-enoyl-[ACP] + NADH + H(+)
- FabB, 3-oxoacyl-[acyl-carrier-protein] synthase (COG0304; EC 2.3.1.41): ACP_RS08520 (WP_015896896.1, 415 aa)
  a fatty acyl-[ACP] + malonyl-[ACP] + H(+) = a 3-oxoacyl-[ACP] + holo-[ACP] + CO2
- PaaJ, Acetyl-CoA acetyltransferase (COG0183; EC 2.3.1.9): ACP_RS10995 (WP_041839508.1, 395 aa), ACP_RS13430 (WP_015897878.1, 394 aa)
  2 acetyl-CoA = acetoacetyl-CoA + CoA
- FadB, 3-hydroxyacyl-CoA dehydrogenase (COG1250; EC 1.1.1.35): ACP_RS05000 (WP_015896206.1, 817 aa), ACP_RS14115 (WP_015898017.1, 284 aa)
  a (3S)-3-hydroxyacyl-CoA + NAD(+) = a 3-oxoacyl-CoA + NADH + H(+)
- CaiD, Enoyl-CoA hydratase/carnithine racemase (COG1024; EC 4.2.1.17;EC 4.2.1.149): ACP_RS05000 (WP_015896206.1, 817 aa), ACP_RS07975 (WP_015896785.1, 264 aa), ACP_RS11100 (WP_015897420.1, 260 aa)
  (1) a 4-saturated-(3S)-3-hydroxyacyl-CoA = a (3E)-enoyl-CoA + H2O. (2) a (3S)-3-hydroxyacyl-CoA = a (2E)-enoyl-CoA + H2O; (R)-carnitinyl-CoA = crotonobetainyl-CoA + H2O
- CaiA, Acyl-CoA dehydrogenase (COG1960; EC 1.3.99.-): ACP_RS00875 (WP_012680579.1, 392 aa), ACP_RS04890 (WP_015896184.1, 398 aa), ACP_RS11400 (WP_169305969.1, 393 aa), ACP_RS13435 (WP_015897879.1, 612 aa)
- AcpP, Acyl carrier protein (COG0236): ACP_RS05500 (WP_202944492.1, 1315 aa), ACP_RS05540 (WP_015896314.1, 3102 aa), ACP_RS08525 (WP_015896897.1, 82 aa), ACP_RS12885 (WP_015897769.1, 861 aa)
